One subsystem of Chlorella Ohadii GEM (fayazsoleymani/c_ohadii_GEM), a genome-scale metabolic model of Chlorella ohadii: 4 reactions and 7 genes.

1. pyruvate:ferredoxin oxidoreductase;pyruvate synthase;pyruvate-ferredoxin oxidoreductase;pyruvate ferredoxin oxidoreductase, EC 1.2.7.1
   coenzyme A + pyruvate + 2 Oxidized-ferredoxins → acetyl-CoA + CO2 + H+ + 2 Reduced-ferredoxins  (cytoplasm)
   Genes: KAI7839640.1
   KEGG R01196

2. gluconolactonase, EC 3.1.1.17
   D-glucono-1,5-lactone + H2O → D-gluconate + H+  (cytoplasm)
   Genes: KAI7843164.1
   KEGG R01519

3. D-glyceraldehyde dehydrogenase, EC 1.2.99.8
   Acceptor + D-glyceraldehyde + H2O → Donor-H2 + H+ + (R)-glycerate  (cytoplasm)
   Genes: KAI7838277.1 or KAI7843054.1 or KAI7843680.1 or KAI7845087.1
   KEGG R01752

4. phosphoglycerate enolase;phosphopyruvate hydratase, EC 4.2.1.11
   phosphoenolpyruvate + H2O → 2-phospho-D-glycerate  (cytoplasm)
   Genes: KAI7836164.1
   KEGG R00658

Genes: KAI7839640.1, KAI7843164.1, KAI7838277.1, KAI7843054.1, KAI7843680.1, KAI7845087.1, KAI7836164.1

Subsystem: Entner-Doudoroff pathway II (non-phosphorylative)